5-phospho-alpha-D-ribose 1-diphosphate biosynthesis in Enterococcus plantarum

Class: Metabolic intermediate biosynthesis. Proteins placed by automatic annotation (unreviewed entries).

Sub-pathway: 5-phospho-alpha-D-ribose 1-diphosphate from D-ribose 5-phosphate (route I)
Step 1 of 1: ribose-phosphate diphosphokinase (EC 2.7.6.1). Genes: prs (CI088_03710, A0A2W3Z7R3), prs (CI088_16605, A0A2W3ZLX6)
  D-ribose 5-phosphate + ATP = 5-phospho-alpha-D-ribose 1-diphosphate + AMP + H(+) [RHEA:15609]

Not placed at a step:
Member: phosphopentomutase (EC 5.4.2.7). Genes: deoB (CI088_12300, A0A2W4B5L2)
  alpha-D-ribose 1-phosphate = D-ribose 5-phosphate [RHEA:18793]
  2-deoxy-alpha-D-ribose 1-phosphate = 2-deoxy-D-ribose 5-phosphate [RHEA:27658]
